Beta-alanine biosynthesis in Odontophorus gujanensis

Class: Amino-acid biosynthesis. Proteins placed by automatic annotation (unreviewed entries).

Member: dihydropyrimidine dehydrogenase (NADP(+)) (EC 1.3.1.2). Genes: Dpyd (ODOGUJ_R06700, A0A7K9Z554)
  5,6-dihydrothymine + NADP(+) = thymine + NADPH + H(+) [RHEA:58284]
  5,6-dihydrouracil + NADP(+) = uracil + NADPH + H(+) [RHEA:18093]
